Organism: Streptomyces luteoverticillatus. Proteins placed by automatic annotation (unreviewed entries).

Member: 3-hydroxyacyl-CoA dehydrogenase (EC 1.1.1.35). Genes: EKH77_24895 (A0A3S9PNQ7), EKH77_26410 (A0A3S9PPF5)
  a (3S)-3-hydroxyacyl-CoA + NAD(+) = a 3-oxoacyl-CoA + NADH + H(+) [RHEA:22432]

Pathway: fatty acid beta-oxidation (lipid metabolism) in Streptomyces luteoverticillatus.
